Glycolysis in Pseudodesulfovibrio senegalensis

Class: Carbohydrate degradation. Proteins placed by automatic annotation (unreviewed entries).

Sub-pathway: D-glyceraldehyde 3-phosphate and glycerone phosphate from D-glucose
Step 2 of 4: glucose-6-phosphate isomerase (EC 5.3.1.9). Genes: pgi (F8A88_09500, A0A6N6N501)
  alpha-D-glucose 6-phosphate = beta-D-fructose 6-phosphate [RHEA:11816]
Step 3 of 4: 6-phosphofructokinase (EC 2.7.1.11); diphosphate--fructose-6-phosphate 1-phosphotransferase (EC 2.7.1.90). Genes: F8A88_15545 (A0A6N6MYI0), pfkA (F8A88_12945, A0A6N6MZN2)
  beta-D-fructose 6-phosphate + ATP = beta-D-fructose 1,6-bisphosphate + ADP + H(+) [RHEA:16109]
  beta-D-fructose 6-phosphate + diphosphate = beta-D-fructose 1,6-bisphosphate + phosphate + H(+) [RHEA:13613]

Sub-pathway: D-glyceraldehyde 3-phosphate from glycerone phosphate
Step 1 of 1: triose-phosphate isomerase (EC 5.3.1.1). Genes: tpiA (F8A88_11485, A0A6N6MZY8)
  D-glyceraldehyde 3-phosphate = dihydroxyacetone phosphate [RHEA:18585]

Sub-pathway: pyruvate from D-glyceraldehyde 3-phosphate
Step 2 of 5: phosphoglycerate kinase (EC 2.7.2.3). Genes: pgk (F8A88_11490, A0A6N6N309)
  (2R)-3-phosphoglycerate + ATP = (2R)-3-phospho-glyceroyl phosphate + ADP [RHEA:14801]
Step 3 of 5: phosphoglycerate mutase (2,3-diphosphoglycerate-dependent) (EC 5.4.2.11); phosphoglycerate mutase (2,3-diphosphoglycerate-independent) (EC 5.4.2.12). Genes: gpmI (F8A88_12230, A0A6N6N022), gpmA (F8A88_04960, A0A6N6N6E1)
  (2R)-2-phosphoglycerate = (2R)-3-phosphoglycerate [RHEA:15901]
Step 4 of 5: phosphopyruvate hydratase (EC 4.2.1.11). Genes: eno (F8A88_09935, A0A6N6N476)
  (2R)-2-phosphoglycerate = phosphoenolpyruvate + H2O [RHEA:10164]
Step 5 of 5: pyruvate kinase (EC 2.7.1.40). Genes: pyk (F8A88_06680, A0A6N6N2S9), pyk (F8A88_07860, A0A6N6N3G1)
  pyruvate + ATP = phosphoenolpyruvate + ADP + H(+) [RHEA:18157]
